Polypeptide chain elongation in Clostridium ragsdalei P11

Class: Protein biosynthesis. Proteins placed by automatic annotation (unreviewed entries).

Other members. Genes: efp (CLRAG_12450, A0A1A6AXX6)
